Protein biosynthesis > translation initiation > mRNA loading > mRNA poly-A-tail binding factor (PABP)
Asparagus officinalis, MapMan bin assignment (PLAZA 5.0)

Identifier: 17.4.2.5
Parent bin: Protein biosynthesis > translation initiation > mRNA loading

Genes assigned to this bin (6):
evm.TU.AsparagusV1_03.1980.V1.1, evm.TU.AsparagusV1_05.3259.V1.1, evm.TU.AsparagusV1_06.809.V1.1, evm.TU.AsparagusV1_08.519.V1.1, evm.TU.AsparagusV1_08.586.V1.1, evm.TU.AsparagusV1_Unassigned.827.V1.1
